Organism: Lupinus albus
Source: MapMan bin assignment (PLAZA 5.0)

Genes assigned to this bin (1):
- Lalb_Chr25g0280741

MapMan bin: RNA biosynthesis > RNA polymerase II-dependent transcription > transcription co-activation > MEDIATOR complex > middle module > component MED9
Identifier: 15.3.4.4.2.3
Parent bin: RNA biosynthesis > RNA polymerase II-dependent transcription > transcription co-activation > MEDIATOR complex > middle module
